Heme O biosynthesis in Faunimonas pinastri

Class: Porphyrin-containing compound metabolism. Proteins placed by automatic annotation (unreviewed entries).

Sub-pathway: heme O from protoheme
Step 1 of 1: heme o synthase (EC 2.5.1.141). Genes: ctaB (SAMN05216548_101198, A0A1H8ZPZ5)
  heme b + (2E,6E)-farnesyl diphosphate + H2O = Fe(II)-heme o + diphosphate [RHEA:28070]
